IMP biosynthesis via de novo pathway in Legionella santicrucis

Class: Purine metabolism. Proteins placed by automatic annotation (unreviewed entries).

Sub-pathway: IMP from 5-formamido-1-(5-phospho-D-ribosyl)imidazole-4-carboxamide
Step 1 of 1: IMP cyclohydrolase (EC 3.5.4.10); phosphoribosylaminoimidazolecarboxamide formyltransferase (EC 2.1.2.3). Genes: purH (Lsan_3725, A0A0W0Y9S5)
  IMP + H2O = 5-formamido-1-(5-phospho-D-ribosyl)imidazole-4-carboxamide [RHEA:18445]
  (6R)-10-formyltetrahydrofolate + 5-amino-1-(5-phospho-beta-D-ribosyl)imidazole-4-carboxamide = 5-formamido-1-(5-phospho-D-ribosyl)imidazole-4-carboxamide + (6S)-5,6,7,8-tetrahydrofolate [RHEA:22192]

Sub-pathway: N(1)-(5-phospho-D-ribosyl)glycinamide from 5-phospho-alpha-D-ribose 1-diphosphate
Step 1 of 2: amidophosphoribosyltransferase (EC 2.4.2.14). Genes: purF (Lsan_1437, A0A0W0Z2Q5)
  5-phospho-beta-D-ribosylamine + L-glutamate + diphosphate = 5-phospho-alpha-D-ribose 1-diphosphate + L-glutamine + H2O [RHEA:14905]
Step 2 of 2: phosphoribosylamine--glycine ligase (EC 6.3.4.13). Genes: purD (Lsan_1438, A0A0W0Z1X5)
  5-phospho-beta-D-ribosylamine + glycine + ATP = N(1)-(5-phospho-beta-D-ribosyl)glycinamide + ADP + phosphate + H(+) [RHEA:17453]

Sub-pathway: N(2)-formyl-N(1)-(5-phospho-D-ribosyl)glycinamide from N(1)-(5-phospho-D-ribosyl)glycinamide (10-formyl THF route)
Step 1 of 1: phosphoribosylglycinamide formyltransferase 1 (EC 2.1.2.2). Genes: purN (Lsan_1439, A0A0W0Z201)
  N(1)-(5-phospho-beta-D-ribosyl)glycinamide + (6R)-10-formyltetrahydrofolate = N(2)-formyl-N(1)-(5-phospho-beta-D-ribosyl)glycinamide + (6S)-5,6,7,8-tetrahydrofolate + H(+) [RHEA:15053]

Sub-pathway: 5-amino-1-(5-phospho-D-ribosyl)imidazole from N(2)-formyl-N(1)-(5-phospho-D-ribosyl)glycinamide
Step 1 of 2: phosphoribosylformylglycinamidine synthase (EC 6.3.5.3). Genes: purL (Lsan_1433, A0A0W0Z228)
  N(2)-formyl-N(1)-(5-phospho-beta-D-ribosyl)glycinamide + L-glutamine + ATP + H2O = 2-formamido-N(1)-(5-O-phospho-beta-D-ribosyl)acetamidine + L-glutamate + ADP + phosphate + H(+) [RHEA:17129]
Step 2 of 2: phosphoribosylformylglycinamidine cyclo-ligase (EC 6.3.3.1). Genes: purM (Lsan_1434, A0A0W0Z221)
  2-formamido-N(1)-(5-O-phospho-beta-D-ribosyl)acetamidine + ATP = 5-amino-1-(5-phospho-beta-D-ribosyl)imidazole + ADP + phosphate + H(+) [RHEA:23032]

Sub-pathway: 5-amino-1-(5-phospho-D-ribosyl)imidazole-4-carboxylate from 5-amino-1-(5-phospho-D-ribosyl)imidazole (N5-CAIR route)
Step 2 of 2: 5-(carboxyamino)imidazole ribonucleotide mutase (EC 5.4.99.18). Genes: purE (Lsan_1440, A0A0W0Z246)
  5-carboxyamino-1-(5-phospho-D-ribosyl)imidazole + H(+) = 5-amino-1-(5-phospho-D-ribosyl)imidazole-4-carboxylate [RHEA:13193]

Sub-pathway: 5-amino-1-(5-phospho-D-ribosyl)imidazole-4-carboxamide from 5-amino-1-(5-phospho-D-ribosyl)imidazole-4-carboxylate
Step 1 of 2: phosphoribosylaminoimidazolesuccinocarboxamide synthase (EC 6.3.2.6). Genes: purC (Lsan_1436, A0A0W0Z2M7)
  5-amino-1-(5-phospho-D-ribosyl)imidazole-4-carboxylate + L-aspartate + ATP = (2S)-2-[5-amino-1-(5-phospho-beta-D-ribosyl)imidazole-4-carboxamido]succinate + ADP + phosphate + 2 H(+) [RHEA:22628]
Step 2 of 2: adenylosuccinate lyase (EC 4.3.2.2). Genes: purB (Lsan_1319, A0A0W0Z2K4)
  (2S)-2-[5-amino-1-(5-phospho-beta-D-ribosyl)imidazole-4-carboxamido]succinate = 5-amino-1-(5-phospho-beta-D-ribosyl)imidazole-4-carboxamide + fumarate [RHEA:23920]
  N(6)-(1,2-dicarboxyethyl)-AMP = fumarate + AMP [RHEA:16853]

Sub-pathway: formate from 10-formyl-5,6,7,8-tetrahydrofolate
Step 1 of 1: formyltetrahydrofolate deformylase (EC 3.5.1.10). Genes: purU (Lsan_0168, A0A0W0ZLI0)
  (6R)-10-formyltetrahydrofolate + H2O = (6S)-5,6,7,8-tetrahydrofolate + formate + H(+) [RHEA:19833]
